Lipid metabolism > lipid degradation > fatty acid degradation > glyoxylate cycle
Miscanthus sinensis, MapMan bin assignment (PLAZA 5.0)

Identifier: 5.7.3.6
Parent bin: Lipid metabolism > lipid degradation > fatty acid degradation
Child terms with annotated genes: Lipid metabolism > lipid degradation > fatty acid degradation > glyoxylate cycle > citrate synthase (2); Lipid metabolism > lipid degradation > fatty acid degradation > glyoxylate cycle > aconitase (7); Lipid metabolism > lipid degradation > fatty acid degradation > glyoxylate cycle > isocitrate lyase (2); Lipid metabolism > lipid degradation > fatty acid degradation > glyoxylate cycle > malate synthase (2); Lipid metabolism > lipid degradation > fatty acid degradation > glyoxylate cycle > peroxisomal NAD-dependent malate dehydrogenase (4); Lipid metabolism > lipid degradation > fatty acid degradation > glyoxylate cycle > acetate-malate shunt (3)

Lipid metabolism > lipid degradation > fatty acid degradation > glyoxylate cycle > citrate synthase (2):
Misin07G105700, Misin08G099800

Lipid metabolism > lipid degradation > fatty acid degradation > glyoxylate cycle > aconitase (7):
- Misin01G491200
- Misin02G480600
- Misin03G277700
- Misin07G125400
- Misin11G000200
- Misin12G000900
- MisinT512700

Lipid metabolism > lipid degradation > fatty acid degradation > glyoxylate cycle > isocitrate lyase (2):
- Misin03G282800
- Misin04G306500

Lipid metabolism > lipid degradation > fatty acid degradation > glyoxylate cycle > malate synthase (2):
Misin11G121200, Misin12G126200

Lipid metabolism > lipid degradation > fatty acid degradation > glyoxylate cycle > peroxisomal NAD-dependent malate dehydrogenase (4):
Misin01G073400, Misin02G051600, Misin15G195400, Misin14G153100

Lipid metabolism > lipid degradation > fatty acid degradation > glyoxylate cycle > acetate-malate shunt (3):
Misin01G378100, Misin01G378200, Misin02G370400
